L-tryptophan biosynthesis in Blastococcus tunisiensis

Class: Amino-acid biosynthesis. Proteins placed by automatic annotation (unreviewed entries).

Sub-pathway: L-tryptophan from chorismate
Step 1 of 5: anthranilate synthase (EC 4.1.3.27). Genes: trpE (SAMN05216574_10115, A0A1I1VLF5)
  chorismate + L-glutamine = anthranilate + pyruvate + L-glutamate + H(+) [RHEA:21732]
Step 2 of 5: anthranilate phosphoribosyltransferase (EC 2.4.2.18). Genes: trpD (SAMN05216574_109166, A0A1I2GGI9)
  N-(5-phospho-beta-D-ribosyl)anthranilate + diphosphate = 5-phospho-alpha-D-ribose 1-diphosphate + anthranilate [RHEA:11768]
Step 4 of 5: indole-3-glycerol-phosphate synthase (EC 4.1.1.48). Genes: trpC (SAMN05216574_10113, A0A1I1VLX8)
  1-(2-carboxyphenylamino)-1-deoxy-D-ribulose 5-phosphate + H(+) = (1S,2R)-1-C-(indol-3-yl)glycerol 3-phosphate + CO2 + H2O [RHEA:23476]
Step 5 of 5: tryptophan synthase (EC 4.2.1.20). Genes: trpA (SAMN05216574_10111, A0A1I1VL53), trpB (SAMN05216574_10112, A0A1I1VLS5)
  (1S,2R)-1-C-(indol-3-yl)glycerol 3-phosphate + L-serine = D-glyceraldehyde 3-phosphate + L-tryptophan + H2O [RHEA:10532]
